Organism: Desulforapulum autotrophicum HRM2. Proteins placed by automatic annotation (unreviewed entries).

Sub-pathway: phenylpyruvate from prephenate
Step 1 of 1: prephenate dehydratase (EC 4.2.1.51); chorismate mutase (EC 5.4.99.5). Genes: pheA (HRM2_22480, C0QEK4)
  prephenate + H(+) = 3-phenylpyruvate + CO2 + H2O [RHEA:21648]
  chorismate = prephenate [RHEA:13897]

Pathway: L-phenylalanine biosynthesis (amino-acid biosynthesis) in Desulforapulum autotrophicum HRM2.
